Organism: Zostera marina
Source: MapMan bin assignment (PLAZA 5.0)

Sulphurylase (1):
Zosma03g32950

Synthase complex (2):
Zosma03g19140 Zosma03g36530

MapMan bin: Coenzyme metabolism > molybdenum cofactor biosynthesis > molybdopterin biosynthesis
Identifier: 7.1.2
Parent bin: Coenzyme metabolism > molybdenum cofactor biosynthesis
Child terms with annotated genes: Coenzyme metabolism > molybdenum cofactor biosynthesis > molybdopterin biosynthesis > sulphurylase (CNX5) (1); Coenzyme metabolism > molybdenum cofactor biosynthesis > molybdopterin biosynthesis > molybdopterin synthase complex (2)
